Organism: Prasinoderma coloniale
Source: MapMan bin assignment (PLAZA 5.0)

Genes assigned to this bin (1):
- PRCOL_00002518

MapMan bin: Solute transport > porins > outer membrane porin (OEP23)
Identifier: 24.4.3
Parent bin: Solute transport > porins
